Non-phosphorylated Entner-Doudoroff pathway in Cyclobacterium marinum DSM 745

Genome GCF_000222485.1 (Bacteroidota); 9 of 11 orthologous groups present.

- Gdh, Glucose 1-dehydrogenase (COG1063; EC 1.1.1.47): CYCMA_RS16630 (WP_014021377.1, 335 aa), CYCMA_RS20000 (WP_014022034.1, 341 aa), CYCMA_RS20295 (WP_014022091.1, 338 aa)
- Gld, Glucose 1-dehydrogenase (COG2303; EC 1.1.5.9): CYCMA_RS07260 (WP_014019530.1, 569 aa), CYCMA_RS07835 (WP_014019637.1, 580 aa), CYCMA_RS09300 (WP_014019933.1, 559 aa), CYCMA_RS12560 (WP_014020574.1, 579 aa), CYCMA_RS15730 (WP_014021199.1, 562 aa), CYCMA_RS21640 (WP_014022364.1, 779 aa), CYCMA_RS23950 (WP_014022815.1, 556 aa)
- Gnl, Gluconolactonase (COG3386; EC 3.1.1.17): CYCMA_RS05685 (WP_242067917.1, 282 aa), CYCMA_RS09795 (WP_014020030.1, 310 aa), CYCMA_RS12060 (WP_014020478.1, 289 aa), CYCMA_RS19460 (WP_014021926.1, 303 aa), CYCMA_RS19980 (WP_244874462.1, 346 aa), CYCMA_RS20015 (WP_014022037.1, 290 aa)
- GntK, Gluconate kinase (COG3265; EC 2.7.1.12): CYCMA_RS20640 (WP_014022161.1, 632 aa)
- GntF, Gluconate kinase (COG1070; EC 2.7.1.12): CYCMA_RS07950 (WP_014019659.1, 443 aa), CYCMA_RS25050 (WP_014023037.1, 496 aa)
- Gad, Gluconate dehydratase (COG4948; EC 4.2.1.39): CYCMA_RS04360 (WP_014018954.1, 412 aa), CYCMA_RS04375 (WP_014018958.1, 422 aa), CYCMA_RS04380 (WP_014018959.1, 448 aa), CYCMA_RS10270 (WP_014020126.1, 336 aa), CYCMA_RS18390 (WP_014021719.1, 488 aa), CYCMA_RS19465 (WP_014021927.1, 421 aa), CYCMA_RS20440 (WP_014022121.1, 437 aa), CYCMA_RS20450 (WP_014022123.1, 425 aa), CYCMA_RS20455 (WP_157466821.1, 493 aa), CYCMA_RS23105 (WP_014022642.1, 471 aa), CYCMA_RS24195 (WP_014022864.1, 367 aa)
- CutA, Glyceraldehyde dehydrogenase large chain (COG1529; EC 1.2.99.8): CYCMA_RS04855 (WP_014019056.1, 709 aa), CYCMA_RS21610 (WP_014022358.1, 718 aa), CYCMA_RS22075 (WP_014022452.1, 756 aa), CYCMA_RS22085 (WP_014022454.1, 746 aa)
- CutC, Glyceraldehyde dehydrogenase small chain (COG2080; EC 1.2.99.8): CYCMA_RS04860 (WP_014019057.1, 183 aa), CYCMA_RS21615 (WP_014022359.1, 153 aa), CYCMA_RS22080 (WP_014022453.1, 152 aa)
- GarK, Glycerate 2-kinase (COG1929; EC 2.7.1.165): CYCMA_RS15920 (WP_014021240.1, 368 aa)
Not found in this genome: CutB (COG1319), GckA (COG2379)
